One subsystem of EMBL GEMs Tetragenococcus solitarius NBRC 100494, a genome-scale metabolic model of Tetragenococcus solitarius NBRC 100494: 10 reactions and 11 genes.
The model file names no subsystems; reactions are grouped by the subsystem or pathway that their identifiers have in BiGG, VMH, KEGG or MetaCyc, so a group may be only a fragment of its pathway.

- Acetate + ATP ⇌ Acetyl phosphate + ADP in the cytosol. Acetate kinase (EC 2.7.2.15), encoded by WP_068707364.1.
- Acetyl-CoA + Phosphate ⇌ Acetyl phosphate + CoA in the cytosol. Phosphotransacetylase (EC 2.3.1.8), encoded by WP_068707622.1.
- Reduced glutathione + D-Lactaldehyde + NAD+ ⇌ H+ + (R)-S-Lactoylglutathione + NADH in the cytosol. D-Lactaldehyde NAD+ oxidoreductase (glutathione-formylating), no gene assigned.
- H+ + Oxaloacetate → CO2 + Pyruvate in the cytosol. Oxaloacetate decarboxylase (EC 4.1.1.3), encoded by WP_068708222.1 or WP_068710647.1.
- CoA + Pyruvate → Acetyl-CoA + Formate in the cytosol. Pyruvate formate lyase (EC 2.3.1.54), encoded by WP_068706713.1 or (WP_068706712.1 and WP_068706713.1) or (WP_068710666.1 and WP_068710668.1).
- Acetaldehyde + CoA + NAD+ ⇌ Acetyl-CoA + H+ + NADH in the cytosol. Acetaldehyde dehydrogenase (acetylating) (EC 1.2.1.10), encoded by WP_068709219.1.
- Acetyl-CoA + 2 H+ + 2 NADH → CoA + Ethanol + 2 NAD+ in the cytosol. Acetaldehyde dehydrogenase, encoded by WP_068709219.1.
- Ethanol + NAD+ ⇌ Acetaldehyde + H+ + NADH in the cytosol. Alcohol dehydrogenase (ethanol) (EC 1.1.1.71), encoded by WP_068709219.1.
- Acetaldehyde + H+ + NADH → Ethanol + NAD+ in the cytosol. Alcohol dehydrogenase  reverse rxn  acetaldehyde   ethanol (EC 1.1.1.71), encoded by WP_068707603.1 or WP_068709219.1.
- H+ + H2O + 1.5 O2 + Phosphate + Pyruvate → Acetyl phosphate + CO2 + 2 Hydrogen peroxide in the cytosol. Pyruvate Oxidase (2), encoded by WP_068707306.1.

Subsystem: Pyruvate metabolism